Organism: Magnolia biondii
Source: MapMan bin assignment (PLAZA 5.0)

Genes assigned to this bin (6):
MBI15_g02241_MAGBIO, MBI05_g28550_MAGBIO, MBI04_g06221_MAGBIO, MBI15_g02243_MAGBIO, MBI14_g36719_MAGBIO, MBI05_g38961_MAGBIO

MapMan bin: Protein biosynthesis > ribosome biogenesis > small ribosomal subunit (SSU) > SSU proteome > component RPS15a
Identifier: 17.1.3.1.17
Parent bin: Protein biosynthesis > ribosome biogenesis > small ribosomal subunit (SSU) > SSU proteome
